Organism: Zea mays
Source: MapMan bin assignment (PLAZA 5.0)

Genes assigned to this bin (1):
- LOC103653397 (phosphatidylinositol 3-kinase, root isoform)

MapMan bin: Protein homeostasis > autophagy > nucleation complexes > phosphatidylinositol 3-kinase component VPS34/PI3K
Identifier: 19.3.2.1
Parent bin: Protein homeostasis > autophagy > nucleation complexes
